MapMan bin: RNA processing > RNA homeostasis > mRNA deadenylation-dependent decay > mRNA deadenylation > CCR4-NOT complex > component NOT3/5
Species: Oryza sativa Japonica Group
Database: MapMan bin assignment (MapMan store resource 541)
Identifier: 16.4.3.1.2.5
Parent bin: RNA processing > RNA homeostasis > mRNA deadenylation-dependent decay > mRNA deadenylation > CCR4-NOT complex

Genes assigned to this bin (2):
- LOC4333598 (uncharacterized LOC4333598)
- LOC_Os03g44944
